Photosynthesis - Parabacteroides vesiculifaciens ASD2025
KEGG pathway pves00195
Organism: Parabacteroides vesiculifaciens ASD2025
Projected from a reference pathway through KEGG orthologs, so not all of it need apply to this organism.
Only part of this genome's gene assignments is listed here.
Class: Metabolism > Energy metabolism

Photosynthesis in green plants and specialized bacteria is the process of utilizing light energy to synthesize organic compounds from carbon dioxide and water. It consists of the light dependent part (light reaction) and the light independent part (dark reaction, carbon fixation). The light reaction takes place in thylakoid, a membrane-bound compartment inside chloroplasts and cyanobacteria. The light energy is used by photosystems I and II to generate proton motive force and reducing power (NADPH or NADH). The proton motive force is used by ATP synthase to generate ATP, essentially in the same way as the mitochondrial respiratory chain. The supplies of ATP and NAD(P)H are then used to fix carbon dioxide.

Genes
atpE (ACPYIV_13705): F-type H+-transporting ATPase subunit c [K02110]
atpA (ACPYIV_13720): F-type H+/Na+-transporting ATPase subunit alpha [K02111; EC 7.1.2.2, 7.2.2.1]
atpD (ACPYIV_13685): F-type H+/Na+-transporting ATPase subunit beta [K02112; EC 7.1.2.2, 7.2.2.1]

Modules complete in this genome
F-type ATPase, prokaryotes and chloroplasts (M00157)
